Biotin biosynthesis in Pseudarthrobacter psychrotolerans

Class: Cofactor biosynthesis. Proteins placed by automatic annotation (unreviewed entries).

Sub-pathway: 7,8-diaminononanoate from 8-amino-7-oxononanoate (SAM route)
Step 1 of 1: adenosylmethionine--8-amino-7-oxononanoate transaminase (EC 2.6.1.62). Genes: bioA (GU243_03215, A0A6P1NQ72)
  (8S)-8-amino-7-oxononanoate + S-adenosyl-L-methionine = S-adenosyl-4-methylsulfanyl-2-oxobutanoate + (7R,8S)-7,8-diammoniononanoate [RHEA:16861]

Sub-pathway: biotin from 7,8-diaminononanoate
Step 1 of 2: dethiobiotin synthase (EC 6.3.3.3). Genes: bioD (GU243_03225, A0A6P1NN13)
  (7R,8S)-7,8-diammoniononanoate + CO2 + ATP = (4R,5S)-dethiobiotin + ADP + phosphate + 3 H(+) [RHEA:15805]
Step 2 of 2: biotin synthase (EC 2.8.1.6). Genes: bioB (GU243_03210, A0A6P1NKE3)
  (4R,5S)-dethiobiotin + (sulfur carrier)-SH + 2 reduced [2Fe-2S]-[ferredoxin] + 2 S-adenosyl-L-methionine = (sulfur carrier)-H + biotin + 2 5'-deoxyadenosine + 2 L-methionine + 2 oxidized [2Fe-2S]-[ferredoxin] [RHEA:22060]
